Exchange and demand reactions in Pyrococcus sp. ST04
Subsystem of KBase model GCF_000263735.1, a genome-scale metabolic model of Pyrococcus sp. ST04. It holds 60 reactions.

Boundary reactions, extracellular space, leaves the system: Arsenate; Gly-Gln; CO2; Vitamin B12r; Gly-Tyr; Gly-Phe; Amylotriose; ala-L-asp-L; Thyminose; Gly-Cys; Gly-Leu; ala-L-glu-L; Thiamin; Hg2+; gly-glu-L; met-L-ala-L; Maltose; HYXN; Ala-His; Uracil; Gly-Met; Cys-Gly; Maltohexaose; ala-L-Thr-L; D-Ribose; Ala-Gln; Cd2+; Arsenite; Cbl; L-alanylglycine; Ala-Leu; gly-pro-L; BIOT; L-Glutamate; gly-asp-L; PPi; Vitamin B12; Pb; gly-asn-L; L-Proline.

Boundary reactions, extracellular space, both ways: Fe2+; Co2+; Zn2+; Mg; Cl-; Mn2+; fe3; D-Glucose; NH3; Na+; Phosphate; Ca2+; K+; O2; H+; H2O; Cu2+; Sulfate.

Boundary reactions, cytosol, leaves the system: glycogen(n-1); Biomass.